Citric acid cycle in Lelliottia amnigena
Subsystem of Lelliottia_amnigena_S28_bc28_testmultiplegenomes (TheMEMOLab/SalmonMicrobialGenomeAtlas_SMGA), a genome-scale metabolic model of Lelliottia amnigena. It holds 22 reactions and 28 genes.

reaction | equation | compartment | EC | gene rule | PMID
aconitase (half-reaction A, Citrate hydro-lyase) | Citrate ⇌ cis-Aconitate + H2O | cytosol | 4.2.1.3 | Lelliottia_amnigena_S28_bc28__testmultiplegenomes.RAST.CDS.4523 or Lelliottia_amnigena_S28_bc28__testmultiplegenomes.RAST.CDS.1540 | -
aconitase (half-reaction B, Isocitrate hydro-lyase) | cis-Aconitate + H2O ⇌ Isocitrate | cytosol | 4.2.1.3 | Lelliottia_amnigena_S28_bc28__testmultiplegenomes.RAST.CDS.4523 or Lelliottia_amnigena_S28_bc28__testmultiplegenomes.RAST.CDS.1540 | -
Isocitrate lyase | Isocitrate → glyoxylate + Succinate | cytosol | 4.1.3.1 | Lelliottia_amnigena_S28_bc28__testmultiplegenomes.RAST.CDS.2044 | -
succinate dehydrogenase | FAD + Succinate ⇌ FADH2 + Fumarate | cytosol | 1.3.5.1 | (Lelliottia_amnigena_S28_bc28__testmultiplegenomes.RAST.CDS.1015 or Lelliottia_amnigena_S28_bc28__testmultiplegenomes.RAST.CDS.1014) or Lelliottia_amnigena_S28_bc28__testmultiplegenomes.RAST.CDS.1016 or Lelliottia_amnigena_S28_bc28__testmultiplegenomes.RAST.CDS.1904 or Lelliottia_amnigena_S28_bc28__testmultiplegenomes.RAST.CDS.1905 | -
fumarate reductase | Fumarate + Menaquinol 8 → Menaquinone 8 + Succinate | cytosol | - | Lelliottia_amnigena_S28_bc28__testmultiplegenomes.RAST.CDS.1016 and (Lelliottia_amnigena_S28_bc28__testmultiplegenomes.RAST.CDS.1014 or Lelliottia_amnigena_S28_bc28__testmultiplegenomes.RAST.CDS.1015) and Lelliottia_amnigena_S28_bc28__testmultiplegenomes.RAST.CDS.1905 and Lelliottia_amnigena_S28_bc28__testmultiplegenomes.RAST.CDS.1904 | -
Malate dehydrogenase (menaquinone 8 as acceptor) | L-malate + Menaquinone 8 → Menaquinol 8 + Oxaloacetate | cytosol | - | Lelliottia_amnigena_S28_bc28__testmultiplegenomes.RAST.CDS.3832 | -
Malate Dehydrogenase | L-malate + NAD+ ⇌ H+ + NADH + Oxaloacetate | cytosol | 1.1.1.299, 1.1.1.37 | Lelliottia_amnigena_S28_bc28__testmultiplegenomes.RAST.CDS.2847 | -
Oxaloacetate synthase, reversible | Citrate + CoA + H+ ⇌ Acetyl-CoA + H2O + Oxaloacetate | cytosol | - | Lelliottia_amnigena_S28_bc28__testmultiplegenomes.RAST.CDS.1017 | -
phosphoenolpyruvate carboxykinase | ATP + Oxaloacetate → ADP + CO2 + Phosphoenolpyruvate | cytosol | 4.1.1.49 | Lelliottia_amnigena_S28_bc28__testmultiplegenomes.RAST.CDS.2689 | -
succinate dehydrogenase (irreversible) | Ubiquinone-8 + Succinate → Fumarate + Ubiquinol-8 | cytosol | - | Lelliottia_amnigena_S28_bc28__testmultiplegenomes.RAST.CDS.1902 or (Lelliottia_amnigena_S28_bc28__testmultiplegenomes.RAST.CDS.1905 and (Lelliottia_amnigena_S28_bc28__testmultiplegenomes.RAST.CDS.1015 or Lelliottia_amnigena_S28_bc28__testmultiplegenomes.RAST.CDS.1014) and Lelliottia_amnigena_S28_bc28__testmultiplegenomes.RAST.CDS.1016 and Lelliottia_amnigena_S28_bc28__testmultiplegenomes.RAST.CDS.1904) or Lelliottia_amnigena_S28_bc28__testmultiplegenomes.RAST.CDS.1012 or Lelliottia_amnigena_S28_bc28__testmultiplegenomes.RAST.CDS.1013 or Lelliottia_amnigena_S28_bc28__testmultiplegenomes.RAST.CDS.1903 | -
fumarate reductase | 2-Demethylmenaquinol 8 + Fumarate → 2-Demethylmenaquinone 8 + Succinate | cytosol | 1.3.99.1 | Lelliottia_amnigena_S28_bc28__testmultiplegenomes.RAST.CDS.1904 and (Lelliottia_amnigena_S28_bc28__testmultiplegenomes.RAST.CDS.1014 or Lelliottia_amnigena_S28_bc28__testmultiplegenomes.RAST.CDS.1015) and Lelliottia_amnigena_S28_bc28__testmultiplegenomes.RAST.CDS.1016 and Lelliottia_amnigena_S28_bc28__testmultiplegenomes.RAST.CDS.1905 | -
succinyl-CoA synthetase (ADP-forming) | ATP + CoA + Succinate ⇌ ADP + phosphate + Succinyl-CoA | cytosol | 6.2.1.5 | Lelliottia_amnigena_S28_bc28__testmultiplegenomes.RAST.CDS.1008 and Lelliottia_amnigena_S28_bc28__testmultiplegenomes.RAST.CDS.1007 | -
succinyl-CoA:enzyme N6-(dihydrolipoyl)lysine S-succinyltransferase, irreversible | dihydrolipoamide + Succinyl-CoA → S-Succinyldihydrolipoamide + CoA | cytosol | - | Lelliottia_amnigena_S28_bc28__testmultiplegenomes.RAST.CDS.1009 | -
3-Carboxy-1-hydroxypropyl-ThPP:lipoamide | 3-Carboxy-1-hydroxypropyl-ThPP + lipoamide ⇌ S-Succinyldihydrolipoamide + Thiamine diphosphate | cytosol | - | Lelliottia_amnigena_S28_bc28__testmultiplegenomes.RAST.CDS.1010 or Lelliottia_amnigena_S28_bc28__testmultiplegenomes.RAST.CDS.1011 | -
2-oxoglutarate dehydrogenase | 2-Oxoglutarate + H+ + Thiamine diphosphate → 3-Carboxy-1-hydroxypropyl-ThPP + CO2 | cytosol | - | Lelliottia_amnigena_S28_bc28__testmultiplegenomes.RAST.CDS.1010 or Lelliottia_amnigena_S28_bc28__testmultiplegenomes.RAST.CDS.1011 | -
fumarate reductase | Fumarate + Ubiquinol-8 → Ubiquinone-8 + Succinate | cytosol | - | - | -
Fumarase | Fumarate + H2O ⇌ L-malate | cytosol | 4.2.1.2 | Lelliottia_amnigena_S28_bc28__testmultiplegenomes.RAST.CDS.4135 or Lelliottia_amnigena_S28_bc28__testmultiplegenomes.RAST.CDS.334 or Lelliottia_amnigena_S28_bc28__testmultiplegenomes.RAST.CDS.335 | -
(S)-Malate:FAD oxidoreductase, irreversible | FAD + L-malate → FADH2 + Oxaloacetate | cytosol | - | Lelliottia_amnigena_S28_bc28__testmultiplegenomes.RAST.CDS.3832 | -
Malate dehydrogenase (ubiquinone 8 as acceptor) | L-malate + Ubiquinone-8 → Oxaloacetate + Ubiquinol-8 | cytosol | - | Lelliottia_amnigena_S28_bc28__testmultiplegenomes.RAST.CDS.3832 | -
malic enzyme (NAD) | L-malate + NAD+ → CO2 + NADH + Pyruvate | cytosol | 1.1.1.38, 1.1.1.39 | Lelliottia_amnigena_S28_bc28__testmultiplegenomes.RAST.CDS.4697 | -
Citrate Lyase | Citrate → Acetate + Oxaloacetate | cytosol | 4.1.3.6 | Lelliottia_amnigena_S28_bc28__testmultiplegenomes.RAST.CDS.3165 or Lelliottia_amnigena_S28_bc28__testmultiplegenomes.RAST.CDS.3164 or Lelliottia_amnigena_S28_bc28__testmultiplegenomes.RAST.CDS.3166 | -
succinate dehyrdogenase | FADH2 + Ubiquinone-8 ⇌ FAD + Ubiquinol-8 | cytosol | - | Lelliottia_amnigena_S28_bc28__testmultiplegenomes.RAST.CDS.1016 or (Lelliottia_amnigena_S28_bc28__testmultiplegenomes.RAST.CDS.1014 or Lelliottia_amnigena_S28_bc28__testmultiplegenomes.RAST.CDS.1015) | -